One subsystem of EMBL GEMs Lactobacillus sucicola DSM 21376 JCM 15457, a genome-scale metabolic model of Lactobacillus sucicola DSM 21376 JCM 15457: 8 reactions and 8 genes.
The model file names no subsystems; reactions are grouped by the subsystem or pathway that their identifiers have in BiGG, VMH, KEGG or MetaCyc, so a group may be only a fragment of its pathway.

1. D-serine dehydrogenase
   NADP+ + D-Serine ⇌ 2-Aminomalonate semialdehyde + H+ + NADPH  (cytosol)
   Genes: WP_034990008.1

2. L-serine dehydrogenase, EC 1.1.1.276
   NADP+ + L-Serine ⇌ 2-Aminomalonate semialdehyde + H+ + NADPH  (cytosol)
   Genes: WP_034990008.1

3. Glycerate kinase, EC 2.7.1.31
   ATP + (R)-Glycerate → D-Glycerate 2-phosphate + ADP + H+  (cytosol)
   Genes: WP_034988735.1

4. Phosphoglycerate dehydrogenase, EC 1.1.1.95
   3-Phospho-D-glycerate + NAD+ → 3-Phosphohydroxypyruvate + H+ + NADH  (cytosol)
   Genes: WP_034987322.1 or WP_034988877.1 or WP_051993293.1

5. Phosphoserine transaminase, EC 2.6.1.52
   3-Phosphohydroxypyruvate + L-Glutamate → 2-Oxoglutarate + O-Phospho-L-serine  (cytosol)
   Genes: WP_034988875.1

6. Phosphoserine phosphatase (L-serine), EC 3.1.3.3
   H2O + O-Phospho-L-serine → Phosphate + L-Serine  (cytosol)
   Genes: WP_034989508.1

7. Glycine hydroxymethyltransferase, reversible, EC 2.1.2.1
   L-Serine + 5,6,7,8-Tetrahydrofolate ⇌ Glycine + H2O + 5,10-Methylenetetrahydrofolate  (cytosol)
   Genes: WP_034988203.1

8. Glycine C-acetyltransferase, EC 2.3.1.37
   Acetyl-CoA + Glycine ⇌ L-2-Amino-3-oxobutanoate + CoA  (cytosol)

Subsystem: Glycine and Serine Metabolism